Organism: Bacillus methanolicus MGA3. Proteins placed by automatic annotation (unreviewed entries).

Sub-pathway: (S)-dihydroorotate from bicarbonate
Step 1 of 3: carbamoyl-phosphate synthase (glutamine-hydrolyzing) (EC 6.3.5.5); glutaminase (EC 3.5.1.2). Genes: pyrAA (BMMGA3_05800, I3DZ44), carA (BMMGA3_04440, I3E7N3)
  hydrogencarbonate + L-glutamine + 2 ATP + H2O = carbamoyl phosphate + L-glutamate + 2 ADP + phosphate + 2 H(+) [RHEA:18633]
  L-glutamine + H2O = L-glutamate + NH4(+) [RHEA:15889]
Step 1 of 3: carbamoyl-phosphate synthase (glutamine-hydrolyzing) (EC 6.3.5.5); carbamoyl-phosphate synthase (ammonia) (EC 6.3.4.16). Genes: pyrAB (BMMGA3_05805, I3DZ45), carB (BMMGA3_04445, I3E7N4)
  hydrogencarbonate + L-glutamine + 2 ATP + H2O = carbamoyl phosphate + L-glutamate + 2 ADP + phosphate + 2 H(+) [RHEA:18633]
  hydrogencarbonate + NH4(+) + 2 ATP = carbamoyl phosphate + 2 ADP + phosphate + 2 H(+) [RHEA:18029]
Step 2 of 3: aspartate carbamoyltransferase (EC 2.1.3.2). Genes: pyrB (BMMGA3_05790, I3DZ42)
  carbamoyl phosphate + L-aspartate = N-carbamoyl-L-aspartate + phosphate + H(+) [RHEA:20013]
Step 3 of 3: dihydroorotase (EC 3.5.2.3). Genes: pyrC (BMMGA3_05795, I3DZ43)
  (S)-dihydroorotate + H2O = N-carbamoyl-L-aspartate + H(+) [RHEA:24296]

Sub-pathway: orotate from (S)-dihydroorotate (NAD(+) route)
Step 1 of 1: dihydroorotate dehydrogenase (NAD(+)) (EC 1.3.1.14). Genes: pyrD (BMMGA3_05815, I3DZ47)
  (S)-dihydroorotate + NAD(+) = orotate + NADH + H(+) [RHEA:13513]
  (S)-dihydroorotate + A = orotate + AH2 [RHEA:18073]

Sub-pathway: UMP from orotate
Step 1 of 2: orotate phosphoribosyltransferase (EC 2.4.2.10). Genes: pyrE (BMMGA3_05825, I3DZ49)
  orotidine 5'-phosphate + diphosphate = orotate + 5-phospho-alpha-D-ribose 1-diphosphate [RHEA:10380]
Step 2 of 2: orotidine-5'-phosphate decarboxylase (EC 4.1.1.23). Genes: pyrF (BMMGA3_05820, I3DZ48)
  orotidine 5'-phosphate + H(+) = UMP + CO2 [RHEA:11596]

Not placed at a step:
Other members. Genes: pyrK (BMMGA3_05810, I3DZ46)

Pathway: UMP biosynthesis via de novo pathway (pyrimidine metabolism) in Bacillus methanolicus MGA3.
